Organism: Cucumis sativus L.
Source: MapMan bin assignment (PLAZA 5.0)

Genes assigned to this bin (2):
- CsaV3_5G039770
- CsaV3_5G039780

MapMan bin: RNA processing > RNA surveillance > exosome complex > associated co-factor activities > Nuclear Exosome Targeting (NEXT) activation complex > component RBM7
Identifier: 16.4.1.2.3.2
Parent bin: RNA processing > RNA surveillance > exosome complex > associated co-factor activities > Nuclear Exosome Targeting (NEXT) activation complex
